One subsystem of EMBL GEMs Serratia symbiotica type strain CWBI 2 3, a genome-scale metabolic model of Serratia symbiotica type strain CWBI 2 3: 20 reactions and 20 genes.
The model file names no subsystems; reactions are grouped by the subsystem or pathway that their identifiers have in BiGG, VMH, KEGG or MetaCyc, so a group may be only a fragment of its pathway.

reaction | equation | compartment | EC | gene rule | PMID
Acetylornithine deacetylase | N2-Acetyl-L-ornithine + H2O → Acetate + Ornithine | cytosol | 3.5.1.16 | argE | -
Ornithine carbamoyltransferase | Carbamoyl phosphate + Ornithine ⇌ L-Citrulline + H+ + Phosphate | cytosol | 2.1.3.3 | argF | -
Argininosuccinate synthase | L-Aspartate + ATP + L-Citrulline → AMP + N(omega)-(L-Arginino)succinate + H+ + Diphosphate | cytosol | 6.3.4.5 | SYMBAF_RS16095 or argH | -
Argininosuccinate lyase | N(omega)-(L-Arginino)succinate ⇌ L-Arginine + Fumarate | cytosol | 4.3.2.1 | argH | -
Arginine decarboxylase | L-Arginine + H+ → Agmatine + CO2 | cytosol | 4.1.1.19 | speA | -
Agmatinase | Agmatine + H2O → Putrescine + Urea | cytosol | 3.5.3.11 | speB | -
Acetylornithine transaminase | N2-Acetyl-L-ornithine + 2-Oxoglutarate ⇌ N-Acetyl-L-glutamate 5-semialdehyde + L-Glutamate | cytosol | 2.6.1.11 | WP_081458784.1 | -
N-acetyl-g-glutamyl-phosphate reductase | N-Acetyl-L-glutamate 5-semialdehyde + Nicotinamide adenine dinucleotide phosphate + Phosphate ⇌ N-Acetyl-L-glutamyl 5-phosphate + H+ + Nicotinamide adenine dinucleotide phosphate - reduced | cytosol | 1.2.1.38 | argC | -
N-acetylornithine deacetylase | N-Acetyl-L-glutamate 5-semialdehyde + H2O → Acetate + L-Glutamate 5-semialdehyde | cytosol | - | argE | -
L-glutamate 5-semialdehyde dehydratase (spontaneous) | L-Glutamate 5-semialdehyde → 1-Pyrroline-5-carboxylate + H+ + H2O | cytosol | - | none (spontaneous) | -
Pyrroline-5-carboxylate reductase | 1-Pyrroline-5-carboxylate + 2 H+ + Nicotinamide adenine dinucleotide phosphate - reduced → Nicotinamide adenine dinucleotide phosphate + L-Proline | cytosol | 1.5.1.2 | proC | -
N-acetylglutamate synthase | Acetyl-CoA + L-Glutamate → N-Acetyl-L-glutamate + Coenzyme A + H+ | cytosol | 2.3.1.1 | argA | -
Acetylglutamate kinase | N-Acetyl-L-glutamate + ATP → N-Acetyl-L-glutamyl 5-phosphate + ADP | cytosol | 2.7.2.8 | argB | -
Glutamate 5-kinase | ATP + L-Glutamate → ADP + L-Glutamate 5-phosphate | cytosol | 2.7.2.11 | proB | -
Glutamate-5-semialdehyde dehydrogenase | L-Glutamate 5-phosphate + H+ + Nicotinamide adenine dinucleotide phosphate - reduced → L-Glutamate 5-semialdehyde + Nicotinamide adenine dinucleotide phosphate + Phosphate | cytosol | 1.2.1.41 | proA | -
Aminopeptidase (pro-gly) | H2O + L-Prolinylglycine → Glycine + L-Proline | cytosol | - | pepD or pepA or pepN or pepB | -
Arginine decarboxylase | L-Arginine + H+ → Agmatine + CO2 | periplasm | 4.1.1.19 | speA | -
Carbamoyl-phosphate synthase (glutamine-hydrolysing) | 2 ATP + L-Glutamine + H2O + Bicarbonate → 2 ADP + Carbamoyl phosphate + L-Glutamate + 2 H+ + Phosphate | cytosol | 6.3.5.5 | carA or carB or (carA and carB) | -
Succinate-semialdehyde dehydrogenase (NAD) | H2O + Nicotinamide adenine dinucleotide + Succinic semialdehyde → 2 H+ + Nicotinamide adenine dinucleotide - reduced + Succinate | cytosol | 1.2.1.24 | SYMBAF_RS04830 | -
Succinate-semialdehyde dehydrogenase (NADP) | H2O + Nicotinamide adenine dinucleotide phosphate + Succinic semialdehyde → 2 H+ + Nicotinamide adenine dinucleotide phosphate - reduced + Succinate | cytosol | 1.2.1.79 | SYMBAF_RS04830 | -

Genes: argB, argA, argE, WP_081458784.1, speB, argC, pepD, pepA, pepN, pepB, speA, argH, SYMBAF_RS16095, carA, carB, proA, proB, argF, proC, SYMBAF_RS04830

Subsystem: Arginine and proline metabolism